A KEGG organism pathway
Organism: Streptomyces galilaeus (Prokaryotes > Bacteria > Actinomycetota > Streptomyces)
Projected from a reference pathway through KEGG orthologs, so not all of it need apply to this organism.

[Reaction sequence 1]
1. L-Glutamate => N-Acetyl-L-glutamate. Acetyl-CoA + L-Glutamate <=> CoA + N-Acetyl-L-glutamate (R00259, EC 2.3.1.1). Catalysed by amino-acid N-acetyltransferase: CP966_20590; glutamate N-acetyltransferase / amino-acid N-acetyltransferase: argJ (CP966_06295); N-acetylglutamate synthase: CP966_23825.
2. N-Acetyl-L-glutamate => N-Acetyl-L-glutamate 5-phosphate. ATP + N-Acetyl-L-glutamate <=> ADP + N-Acetyl-L-glutamate 5-phosphate (R02649, EC 2.7.2.8). Catalysed by acetylglutamate kinase: argB (CP966_06290), argB (CP966_00660).
3. N-Acetyl-L-glutamate 5-phosphate => N-Acetyl-L-glutamate 5-semialdehyde. N-Acetyl-L-glutamate 5-semialdehyde + Orthophosphate + NADP+ <=> N-Acetyl-L-glutamate 5-phosphate + NADPH + H+ (R03443, EC 1.2.1.38). Catalysed by N-acetyl-gamma-glutamyl-phosphate reductase: CP966_06300.
4. N-Acetyl-L-glutamate 5-semialdehyde => N-Acetylornithine. N-Acetylornithine + 2-Oxoglutarate <=> N-Acetyl-L-glutamate 5-semialdehyde + L-Glutamate (R02283, EC 2.6.1.11). Catalysed by acetylornithine/N-succinyldiaminopimelate aminotransferase: CP966_06285.
5. N-Acetylornithine => L-Ornithine. N-Acetylornithine + H2O <=> Acetate + L-Ornithine (R00669, EC 3.5.1.16). Catalysed by acetylornithine deacetylase: CP966_20985. Alternatively: N-Acetylornithine + L-Glutamate <=> L-Ornithine + N-Acetyl-L-glutamate (R02282, EC 2.3.1.35). Catalysed by glutamate N-acetyltransferase / amino-acid N-acetyltransferase: argJ.

[Reaction sequence 2]
1. Ammonia => L-Glutamine. ATP + L-Glutamate + Ammonia <=> ADP + Orthophosphate + L-Glutamine (R00253, EC 6.3.1.2). Catalysed by glutamine synthetase: CP966_06455, glnA (CP966_09835), CP966_09950, glnA (CP966_10085).
2. L-Glutamine => Carbamoyl phosphate. 2 ATP + L-Glutamine + HCO3- + H2O <=> 2 ADP + Orthophosphate + L-Glutamate + Carbamoyl phosphate (R00575, EC 6.3.5.5). Catalysed by carbamoyl-phosphate synthase large subunit: CP966_05750; carbamoyl-phosphate synthase small subunit: CP966_05755.
3. Carbamoyl phosphate => L-Citrulline. Carbamoyl phosphate + L-Ornithine <=> Orthophosphate + L-Citrulline (R01398, EC 2.1.3.3). Catalysed by ornithine carbamoyltransferase: argF (CP966_27685).
4. L-Citrulline => N-(L-Arginino)succinate. ATP + L-Citrulline + L-Aspartate <=> AMP + Diphosphate + N-(L-Arginino)succinate (R01954, EC 6.3.4.5). Catalysed by argininosuccinate synthase: CP966_34655.
5. N-(L-Arginino)succinate => L-Arginine. N-(L-Arginino)succinate <=> Fumarate + L-Arginine (R01086, EC 4.3.2.1). Catalysed by argininosuccinate lyase: argH (CP966_06245).
6. L-Arginine => CO2 + Ammonia. L-Arginine + 2 H2O <=> L-Ornithine + CO2 + 2 Ammonia (R13308, EC 3.5.3.27). Catalysed by arginine dihydrolase: CP966_04470.

[Further reactions]
N-Acetyl-L-citrulline => L-Citrulline. N-Acetyl-L-citrulline + H2O <=> Acetate + L-Citrulline (R09107, EC 3.5.1.16). Catalysed by acetylornithine deacetylase: CP966_20985.
L-Glutamate <=> Ammonia. L-Glutamate + NAD+ + H2O <=> 2-Oxoglutarate + Ammonia + NADH + H+ (R00243, EC 1.4.1.2, 1.4.1.3). Catalysed by glutamate dehydrogenase (NAD(P)+): CP966_31200; glutamate dehydrogenase: CP966_14260.
L-Glutamate <=> Ammonia. L-Glutamate + NADP+ + H2O <=> 2-Oxoglutarate + Ammonia + NADPH + H+ (R00248, EC 1.4.1.3). Catalysed by glutamate dehydrogenase (NAD(P)+): CP966_31200.
L-Arginine <=> L-Citrulline. L-Arginine + H2O <=> L-Citrulline + Ammonia (R00552, EC 3.5.3.6). Catalysed by arginine deiminase: CP966_27680.
L-Glutamine => Ammonia. L-Glutamine + H2O <=> L-Glutamate + Ammonia (R00256, EC 3.5.1.2, 6.3.5.5). Catalysed by glutaminase: CP966_01935; carbamoyl-phosphate synthase large subunit: CP966_05750; carbamoyl-phosphate synthase small subunit: CP966_05755; phosphoribosylformylglycinamidine synthase subunit PurQ / glutaminase: purQ (CP966_17425).
Urea <=> Urea-1-carboxylate. ATP + Urea + HCO3- <=> ADP + Orthophosphate + Urea-1-carboxylate (R00774, EC 6.3.4.6). Catalysed by urea/guanidine carboxylase: CP966_06585.
Urea-1-carboxylate => CO2. Urea-1-carboxylate + H2O <=> 2 CO2 + 2 Ammonia (R00005, EC 3.5.1.54). Catalysed by allophanate hydrolase: atzF (CP966_06590).
Urea => Ammonia + HCO3-. Urea + 2 H2O <=> HCO3- + 2 Ammonia (R13420, EC 3.5.1.5). Catalysed by urease subunit alpha: CP966_04515; urease subunit beta: CP966_04520; urease subunit gamma: CP966_04525.
2-Oxoglutarate => L-Glutamate. L-Alanine + 2-Oxoglutarate <=> Pyruvate + L-Glutamate (R00258, EC 2.6.1.2). Catalysed by alanine-synthesizing transaminase: CP966_29300, CP966_23270.
2-Oxoglutarate => L-Glutamate. L-Aspartate + 2-Oxoglutarate <=> Oxaloacetate + L-Glutamate (R00355, EC 2.6.1.1). Catalysed by aspartate aminotransferase: CP966_21750.

The pathway described above: Arginine biosynthesis - Streptomyces galilaeus
KEGG pathway sgal00220
Class: Metabolism > Amino acid metabolism

[Modules complete in this genome]
Ornithine biosynthesis, glutamate => ornithine (M00028)
Arginine biosynthesis, ornithine => arginine (M00844)
Ornithine-ammonia cycle (M00978)
